A KEGG organism pathway
Organism: Vollenhovia emeryi (Eukaryotes > Animals > Insects > Hymenoptera)
Projected from a reference pathway through KEGG orthologs, so not all of it need apply to this organism.

Reactions
  4,4-Dimethyl-5alpha-cholesta-8,14,24-trien-3beta-ol => 14-Demethyllanosterol. 14-Demethyllanosterol + NADP+ <=> 4,4-Dimethyl-5alpha-cholesta-8,14,24-trien-3beta-ol + NADPH + H+ (R05639, EC 1.3.1.70). Catalysed by Delta14-sterol reductase (lamin-B receptor): LBR (105566629).
  Cholesterol <=> Cholesterol ester. Acyl-CoA + Cholesterol <=> CoA + Cholesterol ester (R01461, EC 2.3.1.26). Catalysed by sterol O-acyltransferase: 105561384.
  Cholesterol ester => Cholesterol. Cholesterol ester + H2O <=> Cholesterol + Fatty acid (R01462, EC 3.1.1.13). Catalysed by lysosomal acid lipase/cholesteryl ester hydrolase: 105560948, 105564757.

The pathway described above: Steroid biosynthesis - Vollenhovia emeryi
KEGG pathway vem00100
Class: Metabolism > Lipid metabolism
